Glycerol degradation via glycerol kinase pathway in Sporothrix brasiliensis 5110

Class: Polyol metabolism. Proteins placed by automatic annotation (unreviewed entries).

Other members. Genes: SPBR_04787 (A0A0C2EMB8), SPBR_02737 (A0A0C2FMQ7)
